Organism: Triticum turgidum
Source: MapMan bin assignment (PLAZA 5.0)

Component ILP1 (1):
TRITD4Av1G210590

Component STIPL (4):
TRITD2Av1G050880, TRITD3Bv1G041330, TRITD5Av1G021770, TRITD5Bv1G021990

Helicase component Prp43 (2):
TRITD4Av1G059410, TRITD4Bv1G113160

MapMan bin: RNA processing > pre-mRNA splicing > spliceosome assembly and disassembly > Intron-Lariat Spliceosome (ILS) complex
Identifier: 16.2.7.3
Parent bin: RNA processing > pre-mRNA splicing > spliceosome assembly and disassembly
Child terms with annotated genes: RNA processing > pre-mRNA splicing > spliceosome assembly and disassembly > Intron-Lariat Spliceosome (ILS) complex > component ILP1 (1); RNA processing > pre-mRNA splicing > spliceosome assembly and disassembly > Intron-Lariat Spliceosome (ILS) complex > component STIPL (4); RNA processing > pre-mRNA splicing > spliceosome assembly and disassembly > Intron-Lariat Spliceosome (ILS) complex > helicase component Prp43 (2)
